Organism: Hordeum vulgare
Source: MapMan bin assignment (PLAZA 5.0)

Subgroup 1 (2):
Horvu_MOREX_1H01G198200, Horvu_MOREX_7H01G511200

Subgroup 2 (3):
Horvu_MOREX_7H01G279600, Horvu_MOREX_3H01G071100, Horvu_MOREX_6H01G428300

Cytosolic (1):
Horvu_MOREX_1H01G114500

MapMan bin: Lipid metabolism > glycerolipid biosynthesis > triacylglycerol > acyl-CoA:diacylglycerol acyltransferase activities
Identifier: 5.2.3.1
Parent bin: Lipid metabolism > glycerolipid biosynthesis > triacylglycerol
Child terms with annotated genes: Lipid metabolism > glycerolipid biosynthesis > triacylglycerol > acyl-CoA:diacylglycerol acyltransferase activities > acyl-CoA:diacylglycerol acyltransferase (DGAT1) (2); Lipid metabolism > glycerolipid biosynthesis > triacylglycerol > acyl-CoA:diacylglycerol acyltransferase activities > acyl-CoA:diacylglycerol acyltransferase (DGAT2) (3); Lipid metabolism > glycerolipid biosynthesis > triacylglycerol > acyl-CoA:diacylglycerol acyltransferase activities > cytosolic acyl-CoA:diacylglycerol acyltransferase (DGAT3) (1)
